Organism: Psychrobacter arcticus 273-4, genome GCF_000012305.1 (Gammaproteobacteria); 9 of 18 orthologous groups of one pathway present.

- GpsA, Glycerol-3-phosphate dehydrogenase (COG0240; EC 1.1.1.94): PSYC_RS06670 (WP_041757689.1, 431 aa)
- LldD, Isopentenyl-diphosphate delta-isomerase (COG1304; EC 5.3.3.2): PSYC_RS08580 (WP_011280918.1, 402 aa)
- Dxr, 1-deoxy-D-xylulose 5-phosphate reductoisomerase (COG0743; EC 1.1.1.267): PSYC_RS07925 (WP_011280796.1, 402 aa)
- IspA, Geranylgeranyl pyrophosphate synthase (COG0142; EC 2.5.1.10): PSYC_RS08155 (WP_201500664.1, 309 aa), PSYC_RS10010 (WP_011281192.1, 335 aa)
- IspD, 2-C-methyl-D-erythritol 4-phosphate cytidylyltransferase (COG1211; EC 2.7.7.60): PSYC_RS08480 (WP_011280898.1, 281 aa)
- IspE, 4-diphosphocytidyl-2-C-methyl-D-erythritol 2-phosphate synthase (COG1947; EC 2.7.1.148): PSYC_RS00895 (WP_011279485.1, 322 aa)
- IspF, 2-C-methyl-D-erythritol 2,4-cyclodiphosphate synthase (COG0245; EC 4.6.1.12): PSYC_RS06455 (WP_011280515.1, 168 aa)
- IspG, 4-hydroxy-3-methylbut-2-enyl diphosphate synthase IspG/GcpE (COG0821; EC 1.17.7.1;EC 1.17.7.3): PSYC_RS03565 (WP_011279968.1, 371 aa)
- IspH, 4-Hydroxy-3-methylbut-2-enyl diphosphate reductase IspH (COG0761; EC 1.17.7.4): PSYC_RS08920 (WP_011280983.1, 318 aa)
Not found in this genome: GlpA (COG0578), DAK1 (COG2376), GldA (COG0371), PksG (COG3425), HMG1 (COG1257), ERG12 (COG1577), ERG8 (COG3890), MVD1 (COG3407), Idi (COG1443)

Pathway or system: Isoprenoid biosynthesis.
